Organism: Glycine max
Source: MapMan bin assignment (PLAZA 5.0)

Genes assigned to this bin (2):
- LOC100811128 (protein RFT1 homolog)
- LOC100817452 (protein RFT1 homolog)

MapMan bin: Protein modification > glycosylation > N-linked glycosylation > dolichol-phosphate-linked oligosaccharide precursor assembly > flippase (RFT1)
Identifier: 18.1.1.4.12
Parent bin: Protein modification > glycosylation > N-linked glycosylation > dolichol-phosphate-linked oligosaccharide precursor assembly
